A KEGG organism pathway
Organism: Actinomadura madurae (Prokaryotes > Bacteria > Actinomycetota > Actinomadura)
Derived from the reference map by orthology, which does not show that the pathway is active here.

[Reaction sequence 1 (genes listed for only part of it)]
1) D-Glucose 1-phosphate => dTDP-glucose. dTTP + D-Glucose 1-phosphate <=> Diphosphate + dTDP-glucose (R02328, EC 2.7.7.24). Catalysed by glucose-1-phosphate thymidylyltransferase: rfbA (LUW76_46765).
2) dTDP-glucose => dTDP-4-oxo-6-deoxy-D-glucose. dTDP-glucose <=> dTDP-4-oxo-6-deoxy-D-glucose + H2O (R06513, EC 4.2.1.46). Catalysed by dTDP-glucose 4,6-dehydratase: rfbB (LUW76_46770), LUW76_01515.
3) dTDP-4-oxo-6-deoxy-D-glucose => dTDP-4-dehydro-beta-L-rhamnose. Reaction R06514. No gene is listed for this step.
4) dTDP-4-dehydro-beta-L-rhamnose => dTDP-L-rhamnose. Reaction R02777. No gene is listed for this step.

[Further reactions]
* Streptomycin => Streptomycin 6-phosphate. ATP + Streptomycin <=> ADP + Streptomycin 6-phosphate (R02225, EC 2.7.1.72). Catalysed by streptomycin 6-kinase: LUW76_34535.
* D-Glucose 6-phosphate <=> 1D-myo-Inositol 3-phosphate (R07324, EC 5.5.1.4). Catalysed by myo-inositol-1-phosphate synthase: LUW76_27170.
* 1D-myo-Inositol 3-phosphate => myo-Inositol. 1D-myo-Inositol 3-phosphate + H2O <=> myo-Inositol + Orthophosphate (R01187, EC 3.1.3.25). Catalysed by myo-inositol-1(or 4)-monophosphatase: LUW76_42945, LUW76_11150, LUW76_36610.
* myo-Inositol => 2,4,6/3,5-Pentahydroxycyclohexanone. myo-Inositol + NAD+ <=> 2,4,6/3,5-Pentahydroxycyclohexanone + NADH + H+ (R01183, EC 1.1.1.18). Catalysed by myo-inositol 2-dehydrogenase / D-chiro-inositol 1-dehydrogenase: LUW76_09205.
* D-Glucose => D-Glucose 6-phosphate. ATP + D-Glucose <=> ADP + D-Glucose 6-phosphate (R00299, EC 2.7.1.2). Catalysed by glucokinase: glk (LUW76_10475); glucokinase: LUW76_41775, LUW76_06605, LUW76_16590.

This pathway is Streptomycin biosynthesis - Actinomadura madurae.
KEGG pathway amaz00521
Class: Metabolism > Biosynthesis of other secondary metabolites
